7,8-dihydroneopterin triphosphate biosynthesis in Francisella tularensis subsp. novicida U112

Class: Cofactor biosynthesis. Proteins placed by automatic annotation (unreviewed entries).

Sub-pathway: 7,8-dihydroneopterin triphosphate from GTP
Step 1 of 1: GTP cyclohydrolase I (EC 3.5.4.16). Genes: folE (FTN_0830, A0Q653)
  GTP + H2O = 7,8-dihydroneopterin 3'-triphosphate + formate + H(+) [RHEA:17473]
